Nitrogen metabolism in Dacryopinax primogenitus

Class: Energy metabolism. Proteins placed by automatic annotation (unreviewed entries).

Member: glutamate synthase (NADH) (EC 1.4.1.14). Genes: DACRYDRAFT_24434 (M5FPA1)
  2 L-glutamate + NAD(+) = L-glutamine + 2-oxoglutarate + NADH + H(+) [RHEA:13753]
